RNA processing > organelle machinery > pre-mRNA splicing > mitochondrial RNA splicing > splicing factor (MTL1)
Oryza alta, MapMan bin assignment (PLAZA 5.0)

Identifier: 16.11.4.2.5
Parent bin: RNA processing > organelle machinery > pre-mRNA splicing > mitochondrial RNA splicing

Genes assigned to this bin (2):
- GWHGAZTO007854
- GWHGAZTO060557
